EMBL GEMs Porphyromonas crevioricanis ATCC 55563: Purine and Pyrimidine Biosynthesis
Organism: Porphyromonas crevioricanis ATCC 55563
20 reactions and 21 genes.
The model file names no subsystems; reactions are grouped by the subsystem or pathway that their identifiers have in BiGG, VMH, KEGG or MetaCyc, so a group may be only a fragment of its pathway.

1. Adenylosuccinate synthase, EC 6.3.4.4
   L-Aspartate + GTP + IMP -> N6-(1,2-Dicarboxyethyl)-AMP + GDP + 2 H+ + Phosphate  (cytosol)
   Genes: WP_023936783.1

2. Adenylsuccinate lyase, EC 4.3.2.2
   N6-(1,2-Dicarboxyethyl)-AMP <-> AMP + Fumarate  (cytosol)
   Genes: WP_023937143.1

3. Adenylosuccinate lyase, EC 4.3.2.2
   (S)-2-[5-Amino-1-(5-phospho-D-ribosyl)imidazole-4-carboxamido]succinate <-> 5-Amino-1-(5-Phospho-D-ribosyl)imidazole-4-carboxamide + Fumarate  (cytosol)
   Genes: WP_023937143.1

4. Phosphoribosylaminoimidazolecarboxamide formyltransferase, EC 2.1.2.3
   10-Formyltetrahydrofolate + 5-Amino-1-(5-Phospho-D-ribosyl)imidazole-4-carboxamide <-> 5-Formamido-1-(5-phospho-D-ribosyl)imidazole-4-carboxamide + 5,6,7,8-Tetrahydrofolate  (cytosol)
   Genes: WP_036888555.1

5. IMP cyclohydrolase, EC 3.5.4.10
   H2O + IMP <-> 5-Formamido-1-(5-phospho-D-ribosyl)imidazole-4-carboxamide  (cytosol)
   Genes: WP_036888555.1

6. Phosphoribosylglycinamide formyltransferase, EC 2.1.2.2
   10-Formyltetrahydrofolate + N1-(5-Phospho-D-ribosyl)glycinamide <-> N2-Formyl-N1-(5-phospho-D-ribosyl)glycinamide + H+ + 5,6,7,8-Tetrahydrofolate  (cytosol)
   Genes: WP_036888285.1

7. Phosphoribosylformylglycinamidine synthase, EC 6.3.5.3
   ATP + N2-Formyl-N1-(5-phospho-D-ribosyl)glycinamide + L-Glutamine + H2O -> ADP + 2-(Formamido)-N1-(5-phospho-D-ribosyl)acetamidine + L-Glutamate + H+ + Phosphate  (cytosol)
   Genes: WP_023937301.1

8. Phosphoribosylaminoimidazole synthase, EC 6.3.3.1
   ATP + 2-(Formamido)-N1-(5-phospho-D-ribosyl)acetamidine -> ADP + 5-amino-1-(5-phospho-D-ribosyl)imidazole + 2 H+ + Phosphate  (cytosol)
   Genes: WP_023937240.1

9. Aspartate carbamoyltransferase, EC 2.1.3.2
   L-Aspartate + Carbamoyl phosphate -> N-Carbamoyl-L-aspartate + H+ + Phosphate  (cytosol)
   Genes: WP_023937557.1 or WP_023938370.1 or (WP_023938368.1 and WP_023938370.1)

10. Dihydroorotase, EC 3.5.2.3
   (S)-Dihydroorotate + H2O <-> N-Carbamoyl-L-aspartate + H+  (cytosol)
   Genes: WP_023937479.1 or WP_023937557.1

11. CTP synthase (glutamine), EC 6.3.4.2
   ATP + L-Glutamine + H2O + UTP -> ADP + CTP + L-Glutamate + 2 H+ + Phosphate  (cytosol)
   Genes: WP_042120295.1

12. Dihydroorotic acid (menaquinone-8)
   (S)-Dihydroorotate + Menaquinone 8 -> Menaquinol 8 + Orotate  (cytosol)
   Genes: WP_036888773.1 and WP_042120605.1

13. Orotate phosphoribosyltransferase, EC 2.4.2.10
   Orotidine 5'-phosphate + Diphosphate <-> Orotate + 5-Phospho-alpha-D-ribose 1-diphosphate  (cytosol)
   Genes: WP_023937388.1

14. Glutamine phosphoribosyldiphosphate amidotransferase, EC 2.4.2.14
   L-Glutamine + H2O + 5-Phospho-alpha-D-ribose 1-diphosphate -> L-Glutamate + Diphosphate + 5-Phospho-beta-D-ribosylamine  (cytosol)
   Genes: WP_036888683.1 or WP_036888828.1

15. Phosphoribosylglycinamide synthase, EC 6.3.4.13
   ATP + Glycine + 5-Phospho-beta-D-ribosylamine <-> ADP + N1-(5-Phospho-D-ribosyl)glycinamide + H+ + Phosphate  (cytosol)
   Genes: WP_023938338.1

16. IMP dehydrogenase, EC 1.1.1.205
   H2O + IMP + NAD+ -> H+ + NADH + Xanthosine 5'-phosphate  (cytosol)
   Genes: WP_023937556.1

17. GMP synthase, EC 6.3.5.2
   ATP + Ammonium + Xanthosine 5'-phosphate -> AMP + GMP + 2 H+ + Diphosphate  (cytosol)
   Genes: WP_023938303.1

18. GMP synthase, EC 6.3.5.2
   ATP + L-Glutamine + H2O + Xanthosine 5'-phosphate -> AMP + L-Glutamate + GMP + 2 H+ + Diphosphate  (cytosol)
   Genes: WP_023938303.1

19. Orotidine-5'-phosphate decarboxylase, EC 4.1.1.23
   H+ + Orotidine 5'-phosphate -> CO2 + UMP  (cytosol)
   Genes: WP_023937236.1

20. Phosphoribosylaminoimidazolesuccinocarboxamide synthase, EC 6.3.2.6
   5-amino-1-(5-phospho-D-ribosyl)imidazole-4-carboxylate + L-Aspartate + ATP -> (S)-2-[5-Amino-1-(5-phospho-D-ribosyl)imidazole-4-carboxamido]succinate + ADP + H+ + Phosphate  (cytosol)
   Genes: WP_023937636.1